Isoleucine, leucine, valine biosynthesis in Asticcacaulis excentricus CB 48 CS 48

Genome GCF_000175215.2 (Alphaproteobacteria); 10 of 11 orthologous groups present.

- IlvA, Threonine deaminase (COG1171; EC 4.3.1.19): ASTEX_RS11325 (WP_041658648.1, 330 aa), ASTEX_RS11385 (WP_013479789.1, 400 aa)
  L-threonine = 2-oxobutanoate + NH4(+)
- IlvB, Acetolactate synthase large subunit (COG0028; EC 2.2.1.6): ASTEX_RS03535 (WP_013478233.1, 562 aa), ASTEX_RS10155 (WP_013479536.1, 544 aa)
  2 pyruvate + H(+) = (2S)-2-acetolactate + CO2
- IlvC, Ketol-acid reductoisomerase (COG0059; EC 1.1.1.86): ASTEX_RS03540 (WP_013478234.1, 333 aa), ASTEX_RS08600 (WP_013479227.1, 332 aa)
  (1) (2R)-2,3-dihydroxy-3-methylbutanoate + NADP(+) = (2S)-2-acetolactate + NADPH + H(+). (2) (2R,3R)-2,3-dihydroxy-3-methylpentanoate + NADP(+) = (S)-2-ethyl-2-hydroxy-3-oxobutanoate + NADPH + H(+)
- IlvD, Dihydroxyacid dehydratase (COG0129; EC 4.2.1.9): ASTEX_RS03545 (WP_041658494.1, 178 aa), ASTEX_RS03550 (WP_013478236.1, 621 aa), ASTEX_RS08655 (WP_013479238.1, 603 aa), ASTEX_RS09485 (WP_013479402.1, 594 aa), ASTEX_RS09690 (WP_013479445.1, 605 aa)
  (2R)-2,3-dihydroxy-3-methylbutanoate = 3-methyl-2-oxobutanoate + H2O
- LeuA, Isopropylmalate synthase (COG0119; EC 2.3.3.13): ASTEX_RS02400 (WP_013478017.1, 557 aa), ASTEX_RS03525 (WP_013478231.1, 527 aa), ASTEX_RS10085 (WP_013479522.1, 298 aa), ASTEX_RS10685 (WP_013479638.1, 530 aa)
  3-methyl-2-oxobutanoate + acetyl-CoA + H2O = (2S)-2-isopropylmalate + CoA + H(+)
- LeuC, 3-isopropylmalate dehydratase large subunit (COG0065; EC 4.2.1.33): ASTEX_RS03515 (WP_013478229.1, 471 aa)
  (2R,3S)-3-isopropylmalate = (2S)-2-isopropylmalate
- LeuD, 3-isopropylmalate dehydratase small subunit (COG0066; EC 4.2.1.33): ASTEX_RS03510 (WP_013478228.1, 196 aa)
  (2R,3S)-3-isopropylmalate = (2S)-2-isopropylmalate
- IlvE, Branched-chain amino acid aminotransferase (COG0115; EC 2.6.1.42): ASTEX_RS03520 (WP_013478230.1, 308 aa), ASTEX_RS14245 (WP_013480330.1, 290 aa)
  L-leucine + 2-oxoglutarate = 4-methyl-2-oxopentanoate + L-glutamate
- AspB, Alanine aminotransferase (COG0436; EC 2.6.1.2): ASTEX_RS00990 (WP_085930452.1, 399 aa), ASTEX_RS04275 (WP_013478381.1, 401 aa), ASTEX_RS06470 (WP_013478806.1, 393 aa), ASTEX_RS13085 (WP_013480112.1, 377 aa)
  L-alanine + 2-oxoglutarate = pyruvate + L-glutamate
- TyrB, Aromatic amino acid transferase (COG1448; EC 2.6.1.57): ASTEX_RS16365 (WP_013480750.1, 397 aa)
  an aromatic L-alpha-amino acid + 2-oxoglutarate = an aromatic oxo-acid + L-glutamate
Not found in this genome: IlvH (COG0440)
